Carnitine metabolism in Mesorhizobium alhagi CCNWXJ12-2

Class: Amine and polyamine metabolism. Proteins placed by automatic annotation (unreviewed entries).

Member: carnitine 3-dehydrogenase (EC 1.1.1.108). Genes: MAXJ12_07784 (H0HN34)
  carnitine + NAD(+) = 3-dehydrocarnitine + NADH + H(+) [RHEA:19265]
